Metabolic network bigg_iML1515 of Escherichia coli (strain K12): one group of reactions.

- Hydroxymethylbilane synthase (HMBS): 4 porphobilinogen + H2O => hydroxymethylbilane + 4 NH4(+) [cytoplasm]. Genes: hemC
- 3-phosphoshikimate 1-carboxyvinyltransferase (PSCVT): 3-phosphoshikimate + phosphoenolpyruvate <=> 5-O-(1-carboxyvinyl)-3-phosphoshikimate + phosphate [cytoplasm]. Genes: aroA
- Dihydropteroate synthase (DHPS2): 4-aminobenzoate + (7,8-dihydropterin-6-yl)methyl diphosphate => diphosphate + 7,8-dihydropteroate [cytoplasm]. Genes: folP
- Thiamine-phosphate diphosphorylase (TMPPP): 4-amino-2-methyl-5-(diphosphooxymethyl)pyrimidine + H(+) + 4-methyl-5-(2-phosphooxyethyl)-thiazole => diphosphate + thiamine phosphate [cytoplasm]. Genes: thiE
- Spermidine synthase (SPMS): S-adenosyl 3-(methylsulfanyl)propylamine + putrescine => S-methyl-5'-thioadenosine + spermidine + H(+) [cytoplasm]. Genes: speE
- Aminopropylcadaverine synthase (APCS): S-adenosyl 3-(methylsulfanyl)propylamine + cadaverine => S-methyl-5'-thioadenosine + H(+) + aminopropylcadaverine [cytoplasm]. Genes: speE
- Hydroxybenzoate octaprenyltransferase (HBZOPT): octaprenyl diphosphate + 4-hydroxybenzoate => diphosphate + 3-Octaprenyl-4-hydroxybenzoate + 3 H(+) [cytoplasm]. Genes: ubiA
- Quinolinate synthase (QULNS): Iminoaspartate + dihydroxyacetone phosphate => quinolinate + phosphate + 2 H2O [cytoplasm]. Genes: nadA
- O-succinylhomoserine lyase (L-cysteine) (SHSL1): L-cysteine + O-succinyl-L-homoserine => L,L-cystathionine + H(+) + succinate [cytoplasm]. Genes: metB
- Heme O synthase (HEMEOS): farnesyl diphosphate + heme b + H2O => diphosphate + Fe(II)-heme o + H(+) [cytoplasm]. Genes: cyoE
- Cob(I)alamin adenosyltransferase (CBLAT): adenosylcob(III)alamin + triphosphate <=> Cbl + ATP [cytoplasm]. Genes: btuR
- UDP-N-acetylglucosamine 1-carboxyvinyltransferase (UAGCVT): UDP-N-acetyl-alpha-D-glucosamine + phosphoenolpyruvate => UDP-N-acetyl-3-O-(1-carboxyvinyl)-alpha-D-glucosamine + phosphate [cytoplasm]. Genes: murA
- 3-deoxy -D-manno-octulosonic -acid 8-phosphate synthase (KDOPS): aldehydo-D-ribose 5-phosphate + phosphoenolpyruvate + H2O => 3-deoxy-alpha-D-manno-2-octulosonate-8-phosphate + phosphate [cytoplasm]. Genes: kdsA
- Methionine adenosyltransferase (METAT): ATP + L-methionine + H2O => diphosphate + S-adenosyl-L-methionine + phosphate [cytoplasm]. Genes: metK
- Octaprenyl pyrophosphate synthase (OCTDPS): farnesyl diphosphate + 5 isopentenyl diphosphate => 5 diphosphate + octaprenyl diphosphate [cytoplasm]. Genes: ispB
- Cobinamide adenyltransferase (CBIAT): adenosylcob(III)inamide + triphosphate <=> ATP + Cobinamide [cytoplasm]. Genes: btuR
- Riboflavin synthase (RBFSa): 2-hydroxy-3-oxobutyl phosphate + 5-amino-6-(D-ribitylamino)uracil => 6,7-dimethyl-8-(1-D-ribityl)lumazine + 3 H(+) + phosphate + 2 H2O [cytoplasm]. Genes: ribE
- Geranyltranstransferase (GRTT): (2E)-geranyl diphosphate + 3 H(+) + isopentenyl diphosphate => diphosphate + farnesyl diphosphate [cytoplasm]. Genes: ispA
- Riboflavin synthase (RBFSb): 2 6,7-dimethyl-8-(1-D-ribityl)lumazine + H(+) => 5-amino-6-(D-ribitylamino)uracil + riboflavin [cytoplasm]. Genes: ribC
- Undecaprenyl diphosphate synthase (UDCPDPS): farnesyl diphosphate + 8 isopentenyl diphosphate => 8 diphosphate + undecaprenyl diphosphate [cytoplasm]. Genes: ispU
- 1,4-dihydroxy-2-naphthoate octaprenyltransferase (DHNAOT4): octaprenyl diphosphate + 1,4-dihydroxy-2-naphthoate => diphosphate + CO2 + 2 H(+) + 2-demethylmenaquinol-8 [cytoplasm]. Genes: menA
- Cysteine synthase (CYSS): hydrogen sulfide + O-acetyl-L-serine => acetate + L-cysteine [cytoplasm]. Genes: cysK or cysM
- 3-deoxy-D-arabino-heptulosonate 7-phosphate synthetase (DDPA): D-erythrose 4-phosphate + phosphoenolpyruvate + H2O => 7-phospho-2-dehydro-3-deoxy-D-arabino-heptonate + phosphate [cytoplasm]. Genes: aroF or aroG or aroH
- Dimethylallyltranstransferase (DMATT): dimethylallyl diphosphate + isopentenyl diphosphate => (2E)-geranyl diphosphate + diphosphate [cytoplasm]. Genes: ispA

Group: Transferases: transferring alkyl or aryl groups, other than methyl groups (EC 2.5)
